Pathway: Novobiocin biosynthesis - Corynebacterium endometrii
KEGG pathway cee00401
Organism: Corynebacterium endometrii (Prokaryotes > Bacteria > Actinomycetota > Corynebacterium)
The steps and any description are KEGG's general ones. This genome's genes are matched to them by orthology.
Class: Metabolism > Biosynthesis of other secondary metabolites

[Reactions]
L-Tyrosine <=> 3-(4-Hydroxyphenyl)pyruvate. L-Tyrosine + 2-Oxoglutarate <=> 3-(4-Hydroxyphenyl)pyruvate + L-Glutamate (R00734, EC 2.6.1.9). Catalysed by histidinol-phosphate aminotransferase: pat (CENDO_00825), hisC (CENDO_07430).
Prephenate => 3-(4-Hydroxyphenyl)pyruvate. Prephenate + NAD+ <=> 3-(4-Hydroxyphenyl)pyruvate + CO2 + NADH + H+ (R01728, EC 1.3.1.12). Catalysed by prephenate dehydrogenase: CENDO_00860.
